Fatty acid biosynthesis in Proteus mirabilis

Class: Lipid metabolism. Proteins placed by automatic annotation (unreviewed entries).

Other members. Genes: Q51891
